# Pyrimidine metabolism - Psittacula echo (Mauritius parakeet)
KEGG pathway pech00240
Organism: Psittacula echo (Mauritius parakeet) (Eukaryotes > Animals > Birds > Psittaciformes)
Genes are placed on KEGG's reference pathway by orthology. The organism may not use every step.
Only part of this genome's gene assignments is listed here.
Class: Metabolism > Nucleotide metabolism

Reactions:
- L-Glutamine => Carbamoyl phosphate. 2 ATP + L-Glutamine + HCO3- + H2O <=> 2 ADP + Orthophosphate + L-Glutamate + Carbamoyl phosphate (R00575, EC 6.3.5.5). Catalysed by carbamoyl-phosphate synthase / aspartate carbamoyltransferase / dihydroorotase: CAD (308220030).
- Carbamoyl phosphate => N-Carbamoyl-L-aspartate. Carbamoyl phosphate + L-Aspartate <=> Orthophosphate + N-Carbamoyl-L-aspartate (R01397, EC 2.1.3.2). Catalysed by carbamoyl-phosphate synthase / aspartate carbamoyltransferase / dihydroorotase: CAD.
- N-Carbamoyl-L-aspartate <=> (S)-Dihydroorotate. (S)-Dihydroorotate + H2O <=> N-Carbamoyl-L-aspartate (R01993, EC 3.5.2.3). Catalysed by carbamoyl-phosphate synthase / aspartate carbamoyltransferase / dihydroorotase: CAD.
- dTMP => dTDP. ATP + dTMP <=> ADP + dTDP (R02094, EC 2.7.4.9). Catalysed by dTMP kinase: DTYMK (308223394).
- UMP => Uridine. UMP + H2O <=> Uridine + Orthophosphate (R00963, EC 3.1.3.5). Catalysed by 5'-nucleotidase: LOC308220520 (308220520), NT5M (308220859), LOC308221621 (308221621), NT5C2 (308223029), NT5C (308227172), NT5C1A (308228880), LOC308229944 (308229944).
- Uridine => UMP. ATP + Uridine <=> ADP + UMP (R00964, EC 2.7.1.48). Catalysed by uridine kinase: LOC308220644 (308220644), UCK2 (308223748), UCKL1 (308226335), UCK1 (308227965).
- Uridine => UMP. UTP + Uridine <=> UDP + UMP (R00967). Catalysed by uridine kinase: LOC308220644, UCK2, UCKL1, UCK1.
- Uridine => UMP. GTP + Uridine <=> GDP + UMP (R00968, EC 2.7.1.48). Catalysed by uridine kinase: LOC308220644, UCK2, UCKL1, UCK1.
- Uridine => UMP. ITP + Uridine <=> IDP + UMP (R00970). Catalysed by uridine kinase: LOC308220644, UCK2, UCKL1, UCK1.
- Uridine <=> Uracil. Uridine + Orthophosphate <=> Uracil + alpha-D-Ribose 1-phosphate (R01876, EC 2.4.2.3). Catalysed by uridine phosphorylase: UPP1 (308217531), UPP2 (308223240).
- Uridine => UMP. dGTP + Uridine <=> dGDP + UMP (R01880). Catalysed by uridine kinase: LOC308220644, UCK2, UCKL1, UCK1.
- Uridine => UMP. dTTP + Uridine <=> dTDP + UMP (R02097). Catalysed by uridine kinase: LOC308220644, UCK2, UCKL1, UCK1.
- Uridine => UMP. dCTP + Uridine <=> dCDP + UMP (R02327). Catalysed by uridine kinase: LOC308220644, UCK2, UCKL1, UCK1.
- Uridine => UMP. dUTP + Uridine <=> dUDP + UMP (R02332). Catalysed by uridine kinase: LOC308220644, UCK2, UCKL1, UCK1.
- dUMP => dUDP. ATP + dUMP <=> ADP + dUDP (R02098, EC 2.7.4.9). Catalysed by dTMP kinase: DTYMK.
- dUMP => Deoxyuridine. dUMP + H2O <=> Deoxyuridine + Orthophosphate (R02102, EC 3.1.3.5). Catalysed by 5'-nucleotidase: LOC308220520, NT5M, LOC308221621, NT5C2, NT5C, NT5C1A, LOC308229944.
- Deoxyuridine <=> Uracil. Deoxyuridine + Orthophosphate <=> Uracil + 2-Deoxy-D-ribose 1-phosphate (R02484, EC 2.4.2.3). Catalysed by uridine phosphorylase: UPP1, UPP2.
- dTMP => Thymidine. dTMP + H2O <=> Thymidine + Orthophosphate (R01569, EC 3.1.3.5). Catalysed by 5'-nucleotidase: LOC308220520, NT5M, LOC308221621, NT5C2, NT5C, NT5C1A, LOC308229944.
- dTTP => dTMP. dTTP + H2O <=> dTMP + Diphosphate (R11323, EC 3.6.1.9). Catalysed by ectonucleotide pyrophosphatase/phosphodiesterase family member 1/3: ENPP3 (308220305), ENPP1 (308220307).
- UTP => UMP. UTP + H2O <=> UMP + Diphosphate (R00662, EC 3.6.1.9). Catalysed by ectonucleotide pyrophosphatase/phosphodiesterase family member 1/3: ENPP3, ENPP1.
- CTP => CMP. CTP + H2O <=> CMP + Diphosphate (R00515, EC 3.6.1.9). Catalysed by ectonucleotide pyrophosphatase/phosphodiesterase family member 1/3: ENPP3, ENPP1.
- Cytidine => CMP. ATP + Cytidine <=> ADP + CMP (R00513, EC 2.7.1.48). Catalysed by uridine kinase: LOC308220644, UCK2, UCKL1, UCK1.
- CMP => Cytidine. CMP + H2O <=> Cytidine + Orthophosphate (R00511, EC 3.1.3.5). Catalysed by 5'-nucleotidase: LOC308220520, NT5M, LOC308221621, NT5C2, NT5C, NT5C1A, LOC308229944.
- Cytidine => CMP. UTP + Cytidine <=> UDP + CMP (R00516). Catalysed by uridine kinase: LOC308220644, UCK2, UCKL1, UCK1.
- dCMP => Deoxycytidine. dCMP + H2O <=> Deoxycytidine + Orthophosphate (R01664, EC 3.1.3.5). Catalysed by 5'-nucleotidase: LOC308220520, NT5M, LOC308221621, NT5C2, NT5C, NT5C1A, LOC308229944.
- Cytidine => CMP. GTP + Cytidine <=> GDP + CMP (R00517, EC 2.7.1.48). Catalysed by uridine kinase: LOC308220644, UCK2, UCKL1, UCK1.
- Cytidine => CMP. dATP + Cytidine <=> dADP + CMP (R01548). Catalysed by uridine kinase: LOC308220644, UCK2, UCKL1, UCK1.
- Cytidine => CMP. dGTP + Cytidine <=> dGDP + CMP (R02091). Catalysed by uridine kinase: LOC308220644, UCK2, UCKL1, UCK1.
- Cytidine => CMP. dCTP + Cytidine <=> dCDP + CMP (R02371). Catalysed by uridine kinase: LOC308220644, UCK2, UCKL1, UCK1.
- Cytidine => CMP. dUTP + Cytidine <=> dUDP + CMP (R02372). Catalysed by uridine kinase: LOC308220644, UCK2, UCKL1, UCK1.
